One subsystem of AGORA2 Enterobacter cloacae ERR2221114, a genome-scale metabolic model of Enterobacter cloacae ERR2221114, version 2.01: 12 reactions and 10 genes.

1. 5aizc decarboxylase, EC 4.1.1.21
   5-amino-1-(5-phospho-D-ribosyl)imidazole-4-carboxylate + proton -> 5-amino-1-(5-phospho-D-ribosyl)imidazole + Carbon dioxide  (cytosol)
   Genes: (ERR2221114.contigs.RAST.CDS.3026 and ERR2221114.contigs.RAST.CDS.3025) or ERR2221114.contigs.RAST.CDS.3026 or ERR2221114.contigs.RAST.CDS.3025
   MetaNetX MNXR81638

2. Adenosine Deaminase, EC 3.5.4.4
   Adenosine + Water + proton -> Inosine + Ammonium  (cytosol)
   Genes: ERR2221114.contigs.RAST.CDS.2443
   Rhea 24411; KEGG R01560; MetaNetX MNXR95432

3. Purine-Nucleoside Phosphorylase (Inosine), EC 2.4.2.1, 2.4.2.15
   Inosine + hydrogenphosphate <-> Hypoxanthine + alpha-D-Ribose 1-phosphate  (cytosol)
   Genes: ERR2221114.contigs.RAST.CDS.1510
   Rhea 27649; KEGG R01863; MetaNetX MNXR103347

4. Purine-Nucleoside Phosphorylase (Deoxyinosine), EC 2.4.2.1, 2.4.2.4
   Deoxyinosine + hydrogenphosphate <-> 2-Deoxy-D-ribose 1-phosphate + Hypoxanthine  (cytosol)
   Genes: ERR2221114.contigs.RAST.CDS.1510
   Rhea 27753; KEGG R02748; MetaNetX MNXR103348

5. Purine-Nucleoside Phosphorylase (Deoxyadenosine), EC 2.4.2.1
   2-deoxyadenosine + hydrogenphosphate <-> 2-Deoxy-D-ribose 1-phosphate + Adenine  (cytosol)
   Genes: ERR2221114.contigs.RAST.CDS.1510
   Rhea 27745; KEGG R02557; MetaNetX MNXR103344

6. Purine-Nucleoside Phosphorylase (Deoxyguanosine), EC 2.4.2.1, 2.4.2.4
   Deoxyguanosine + hydrogenphosphate <-> 2-Deoxy-D-ribose 1-phosphate + Guanine  (cytosol)
   Genes: ERR2221114.contigs.RAST.CDS.1510
   Rhea 27741; KEGG R01969; MetaNetX MNXR103346

7. Guanine Deaminase, EC 3.5.4.3
   Guanine + Water + proton -> Ammonium + Xanthine  (cytosol)
   Genes: ERR2221114.contigs.RAST.CDS.2748
   Rhea 14668; KEGG R01676; MetaNetX MNXR100464

8. Xanthine phosphoribosyltransferase, reversible, EC 2.4.2.22, 2.4.2.8
   Diphosphate + Xanthosine 5-phosphate <-> 5-Phospho-alpha-D-ribose 1-diphosphate + Xanthine  (cytosol)
   Genes: ERR2221114.contigs.RAST.CDS.308 or ERR2221114.contigs.RAST.CDS.3211
   MetaNetX MNXR70076

9. Purine-Nucleoside Phosphorylase (Guanosine), EC 2.4.2.1, 2.4.2.15
   Guanosine + hydrogenphosphate <-> Guanine + alpha-D-Ribose 1-phosphate  (cytosol)
   Genes: ERR2221114.contigs.RAST.CDS.1510
   Rhea 13236; KEGG R02147; MetaNetX MNXR103345

10. adenosine hydrolase, EC 3.2.2.8
   Adenosine + Water -> Adenine + D-ribose  (cytosol)
   Genes: ERR2221114.contigs.RAST.CDS.410
   MetaNetX MNXR68287

11. 5-Nucleotidase (IMP), EC 3.1.3.5, 3.1.3.99
   Water + IMP -> Inosine + hydrogenphosphate  (cytosol)
   Genes: ERR2221114.contigs.RAST.CDS.3045
   Rhea 27721; KEGG R01126; MetaNetX MNXR102030

12. urate[c]:oxygen oxidoreductase, EC 1.7.3.3
   Water + O2 + Urate -> 5-Hydroxyisourate + Hydrogen peroxide  (cytosol)
   Genes: ERR2221114.contigs.RAST.CDS.2750
   MetaNetX MNXR7357

Subsystem: Purine catabolism